Polyprenyl Metabolism in Corynebacterium phocae M408 89 1
Subsystem of EMBL GEMs Corynebacterium phocae M408 89 1, a genome-scale metabolic model of Corynebacterium phocae M408 89 1. It holds 4 reactions and 1 gene.
The model file names no subsystems; reactions are grouped by the subsystem or pathway that their identifiers have in BiGG, VMH, KEGG or MetaCyc, so a group may be only a fragment of its pathway.

- Farnesyl diphosphate + 7 Isopentenyl diphosphate → 7 Diphosphate + (E,E,E,E,E,E,E,Z,Z) Decaprenyl diphosphate in the cytosol. DCPDPS, no gene assigned.
- Isopentenyl diphosphate + (E,E,E,E,E,E,E,Z,Z) Decaprenyl diphosphate → Diphosphate + Undecaprenyl diphosphate in the cytosol. UDPDPS2, encoded by WP_075733271.1.
- Farnesyl diphosphate + 7 Isopentenyl diphosphate → 7 Diphosphate + All trans Decaprenyl diphosphate in the cytosol. Decaprenyl synthase (EC 2.5.1.91), no gene assigned.
- Isopentenyl diphosphate + All trans Decaprenyl diphosphate → Diphosphate + Undecaprenyl diphosphate in the cytosol. Undecaprenyl-diphosphate synthase, encoded by WP_075733271.1.